indole-3-acetate inactivation IX

Organism: Zea mays B73
Source: MaizeGDB_E2P2_B73 E2P2 pathway table (computationally predicted pathway/genome database)

Identifier: PWY-1741
Synonyms: indole-3-acetic acid conjugate biosynthesis I; IAA conjugation I
Pathway class: Auxin Biosynthesis; Cyclitol Degradation
Expected taxonomic range: Embryophyta
Evidence in the reference record: computational

Summary (from the reference record of this pathway):
There are two types of IAA conjugates: ester and amide conjugates. The ester conjugates are formed with sugars or polyols through an oxygen bridge, whereas the amide conjugates are formed with amino acids or polypeptides through an amide bond. The content of conjugates varies among different plants. The majority of IAA conjugates in maize endosperm are ester conjugates, whereas Arabidopsis leaves contain mainly amide conjugates. IAA conjugates play important roles in IAA homeostasis. They could serve as either intermediates for further degradation, or storage forms for the free IAA. Both ester and amide conjugates have been reported converted back to free IAA by hydrolysis. The biosynthetic pathway of IAA conjugates was best studied in maize endosperm. The first reaction of the pathway, which is energetically unfavorable, is coupled with the next energetically favorable reaction to drive the pathway. Thus maize kernels contain small amounts conjugates of IAA and glucose. The IAA and myo-inositol conjugate can be further glycosylated as shown here.

Reactions in order:
1. UDP-α-D-glucose + (indol-3-yl)acetate => indole-3-acetyl-β-1-D-glucose + UDP (EC 2.4.1.121; 2.4.1.121-RXN)
   enzyme: indole-3-acetate beta-glucosyltransferase, encoded by Zm00001eb020950, Zm00001eb053690
2. myo-inositol + indole-3-acetyl-β-1-D-glucose => indol-3-yl-acetyl-myo-inositol + β-D-glucopyranose (EC 2.3.1.72; 2.3.1.72-RXN)
   no enzyme is linked to this step in the database
3. UDP-L-arabinose + indol-3-yl-acetyl-myo-inositol => UDP + indole-3-yl-acetyl-myo-inositol L-arabinoside (EC 2.4.2.34; 2.4.2.34-RXN)
   no enzyme is linked to this step in the database
4. indol-3-yl-acetyl-myo-inositol + UDP-D-galactose => 5-O-(indol-3-ylacetyl-myo-inositol) D-galactoside + UDP (EC 2.4.1.156; 2.4.1.156-RXN)
   no enzyme is linked to this step in the database
   follows step 2

Genes (2): Zm00001eb020950, Zm00001eb053690
